N(7)-methylguanine-tRNA biosynthesis in Mycobacterium engbaekii

Class: tRNA modification. Proteins placed by automatic annotation (unreviewed entries).

Member: tRNA (guanine(46)-N(7))-methyltransferase (EC 2.1.1.33). Genes: trmB (AWC02_01415, A0A1X1UBE0)
  guanosine(46) in tRNA + S-adenosyl-L-methionine = N(7)-methylguanosine(46) in tRNA + S-adenosyl-L-homocysteine [RHEA:42708]
